Thiamine diphosphate biosynthesis in Aerococcus agrisoli

Class: Cofactor biosynthesis. Proteins placed by automatic annotation (unreviewed entries).

Sub-pathway: 4-methyl-5-(2-phosphoethyl)-thiazole from 5-(2-hydroxyethyl)-4-methylthiazole
Step 1 of 1: hydroxyethylthiazole kinase (EC 2.7.1.50). Genes: thiM (EF384_08910, A0A3N4G097)
  5-(2-hydroxyethyl)-4-methylthiazole + ATP = 4-methyl-5-(2-phosphooxyethyl)-thiazole + ADP + H(+) [RHEA:24212]

Sub-pathway: thiamine phosphate from 4-amino-2-methyl-5-diphosphomethylpyrimidine and 4-methyl-5-(2-phosphoethyl)-thiazole
Step 1 of 1: thiamine phosphate synthase (EC 2.5.1.3). Genes: thiE (EF384_08915, A0A3N4GTQ4)
  2-(2-carboxy-4-methylthiazol-5-yl)ethyl phosphate + 4-amino-2-methyl-5-(diphosphooxymethyl)pyrimidine + 2 H(+) = thiamine phosphate + CO2 + diphosphate [RHEA:47848]
  4-methyl-5-(2-phosphooxyethyl)-thiazole + 4-amino-2-methyl-5-(diphosphooxymethyl)pyrimidine + H(+) = thiamine phosphate + diphosphate [RHEA:22328]
  2-[(2R,5Z)-2-carboxy-4-methylthiazol-5(2H)-ylidene]ethyl phosphate + 4-amino-2-methyl-5-(diphosphooxymethyl)pyrimidine + 2 H(+) = thiamine phosphate + CO2 + diphosphate [RHEA:47844]

Not placed at a step:
Member: tRNA uracil 4-sulfurtransferase (EC 2.8.1.4). Genes: thiI (EF384_03670, A0A3N4GG29)
  [ThiI sulfur-carrier protein]-S-sulfanyl-L-cysteine + a uridine in tRNA + 2 reduced [2Fe-2S]-[ferredoxin] + ATP + H(+) = [ThiI sulfur-carrier protein]-L-cysteine + a 4-thiouridine in tRNA + 2 oxidized [2Fe-2S]-[ferredoxin] + AMP + diphosphate [RHEA:24176]
  [ThiS sulfur-carrier protein]-C-terminal Gly-Gly-AMP + S-sulfanyl-L-cysteinyl-[cysteine desulfurase] + AH2 = [ThiS sulfur-carrier protein]-C-terminal-Gly-aminoethanethioate + L-cysteinyl-[cysteine desulfurase] + A + AMP + 2 H(+) [RHEA:43340]
Member: aminopyrimidine aminohydrolase (EC 3.5.99.2). Genes: tenA (EF384_08925, A0A3N4G762)
  4-amino-5-aminomethyl-2-methylpyrimidine + H2O = 4-amino-5-hydroxymethyl-2-methylpyrimidine + NH4(+) [RHEA:31799]
  thiamine + H2O = 5-(2-hydroxyethyl)-4-methylthiazole + 4-amino-5-hydroxymethyl-2-methylpyrimidine + H(+) [RHEA:17509]
